MapMan bin: Lipid metabolism > fatty acid biosynthesis > fatty acid desaturation > electron supply > NADH:cytochrome-b5 reductase (CBR1)
Species: Oryza sativa Kitaake
Database: MapMan bin assignment (PLAZA 5.0)
Identifier: 5.1.7.1.1
Parent bin: Lipid metabolism > fatty acid biosynthesis > fatty acid desaturation > electron supply

Genes assigned to this bin (2):
- OsKitaake01g375900
- OsKitaake05g214300
